Molybdopterin biosynthesis in Aureimonas phyllosphaerae

Class: Cofactor biosynthesis. Proteins placed by automatic annotation (unreviewed entries).

Member: molybdopterin synthase (EC 2.8.1.12). Genes: GGR05_001275 (A0A7W6FUL3)
  2 [molybdopterin-synthase sulfur-carrier protein]-C-terminal-Gly-aminoethanethioate + cyclic pyranopterin phosphate + H2O = molybdopterin + 2 [molybdopterin-synthase sulfur-carrier protein]-C-terminal Gly-Gly + 2 H(+) [RHEA:26333]
Member: molybdopterin molybdotransferase (EC 2.10.1.1). Genes: GGR05_000952 (A0A7W6BW62)
  adenylyl-molybdopterin + molybdate = Mo-molybdopterin + AMP + H(+) [RHEA:35047]
Member: GTP 3',8-cyclase (EC 4.1.99.22). Genes: moaA (GGR05_001626, A0A7W6BRD8)
  GTP + AH2 + S-adenosyl-L-methionine = (8S)-3',8-cyclo-7,8-dihydroguanosine 5'-triphosphate + 5'-deoxyadenosine + L-methionine + A + H(+) [RHEA:49576]
Member: cyclic pyranopterin monophosphate synthase (EC 4.6.1.17). Genes: moaC (GGR05_000953, A0A7W6BY14)
  (8S)-3',8-cyclo-7,8-dihydroguanosine 5'-triphosphate = cyclic pyranopterin phosphate + diphosphate [RHEA:49580]
Other members. Genes: GGR05_000438 (A0A7W6BP46)
